Protein lipoylation via endogenous pathway in Calocera viscosa TUFC12733

Class: Protein modification. Proteins placed by automatic annotation (unreviewed entries).

Sub-pathway: protein N(6)-(lipoyl)lysine from octanoyl-[acyl-carrier-protein]
Step 2 of 2: lipoyl synthase (EC 2.8.1.8). Genes: CALVIDRAFT_545712 (A0A167LV84)
  [[Fe-S] cluster scaffold protein carrying a second [4Fe-4S](2+) cluster] + N(6)-octanoyl-L-lysyl-[protein] + 2 oxidized [2Fe-2S]-[ferredoxin] + 2 S-adenosyl-L-methionine + 4 H(+) = [[Fe-S] cluster scaffold protein] + N(6)-[(R)-dihydrolipoyl]-L-lysyl-[protein] + 4 Fe(3+) + 2 hydrogen sulfide + 2 5'-deoxyadenosine + 2 L-methionine + 2 reduced [2Fe-2S]-[ferredoxin] [RHEA:16585]

Not placed at a step:
Other members. Genes: CALVIDRAFT_520082 (A0A167IDT1)
